Organism: Bifidobacterium thermophilum RBL67. Proteins placed by automatic annotation (unreviewed entries).

Sub-pathway: (R)-pantoate from 3-methyl-2-oxobutanoate
Step 2 of 2: 2-dehydropantoate 2-reductase (EC 1.1.1.169). Genes: D805_1317 (M4RHB9)
  (R)-pantoate + NADP(+) = 2-dehydropantoate + NADPH + H(+) [RHEA:16233]

Pathway: (R)-pantothenate biosynthesis (cofactor biosynthesis) in Bifidobacterium thermophilum RBL67.
